Organism: Triticum timopheevii subsp. timopheevii

Inferred computationally, by protein orthology, from the curated rice pathway; names of forms and residue numbers follow that pathway's proteins.

Steps in order:

1. Glucosamine--fructose-6-phosphate aminotransferase (isomerizing)
Inputs: Fru(6)P + L-Gln
Outputs: L-Glu + GlcN6P
Takes place in: cytosol
Enzyme or catalyst: Homologues of glucosamine--fructose-6-phosphate aminotransferase 1 (LOC_OS12G03720.1), L-glutamine:D-fructose-6-phosphate transaminase (isomerizing) activity (EC 2.6.1.16)
Where:
  Fru(6)P = beta-D-fructofuranose 6-phosphate(2-)
  L-Gln = L-glutamine zwitterion
  L-Glu = L-glutamate(1-)
  GlcN6P = alpha-D-glucosamine 6-phosphate(1-)
  Homologues of glucosamine--fructose-6-phosphate aminotransferase 1 (LOC_OS12G03720.1) = any of Tritim_EIv0.3_0948900, Tritim_EIv0.3_1070210, Tritim_EIv0.3_0710960, Tritim_EIv0.3_0849000
Next: step 2

2. Glucosamine-phosphate N-acetyltransferase
Inputs: Ac-CoA + GlcN6P
Outputs: CoA-SH + AcGlcN6P
Takes place in: cytosol
Enzyme or catalyst: glucosamine 6-phosphate N-acetyltransferase, glucosamine 6-phosphate N-acetyltransferase activity (EC 2.3.1.4)
Where:
  Ac-CoA = acetyl-CoA(4-)
  CoA-SH = coenzyme A(4-)
  AcGlcN6P = N-acetyl-D-glucosamine 6-phosphate(2-)
  glucosamine 6-phosphate N-acetyltransferase = any of Homologues of glucosamine 6-phosphate N-acetyltransferase (LOC_Os09g31310.1), Homologues of glucosamine 6-phosphate N-acetyltransferase (LOC_Os02g48650.1)
  Homologues of glucosamine 6-phosphate N-acetyltransferase (LOC_Os09g31310.1) = any of Tritim_EIv0.3_0973700, Tritim_EIv0.3_1096730
  Homologues of glucosamine 6-phosphate N-acetyltransferase (LOC_Os02g48650.1) = any of Tritim_EIv0.3_1333840, Tritim_EIv0.3_1225410
Next: step 3

3. Phosphoacetylglucosamine mutase
Inputs: AcGlcN6P
Outputs: AcGlcN1P
Takes place in: cytosol
Enzyme or catalyst: Homologues of phosphoacetylglucosamine mutase (LOC_OS07G09720.1), phosphoacetylglucosamine mutase activity (EC 5.4.2.3)
Where:
  AcGlcN1P = N-acetyl-alpha-D-glucosamine 1-phosphate(2-)
  Homologues of phosphoacetylglucosamine mutase (LOC_OS07G09720.1) = any of Tritim_EIv0.3_1549360, Tritim_EIv0.3_1410930

Members (10): Tritim_EIv0.3_0710960, Tritim_EIv0.3_0849000, Tritim_EIv0.3_0948900, Tritim_EIv0.3_0973700, Tritim_EIv0.3_1070210, Tritim_EIv0.3_1096730, Tritim_EIv0.3_1225410, Tritim_EIv0.3_1333840, Tritim_EIv0.3_1410930, Tritim_EIv0.3_1549360

Pathway: UDP-N-acetylgalactosamine biosynthesis
Plant Reactome R-TTI-1119386; GO: UDP-N-acetylgalactosamine biosynthetic process (GO:0019277)

Part of: Secondary metabolism